Organism: Zemynaea arenosa. Proteins placed by automatic annotation (unreviewed entries).

Sub-pathway: dimethylallyl diphosphate from (2E)-4-hydroxy-3-methylbutenyl diphosphate
Step 1 of 1: 4-hydroxy-3-methylbut-2-enyl diphosphate reductase (EC 1.17.7.4). Genes: ispH (E4L96_20230, A0A4Y9RZN9)
  isopentenyl diphosphate + 2 oxidized [2Fe-2S]-[ferredoxin] + H2O = (2E)-4-hydroxy-3-methylbut-2-enyl diphosphate + 2 reduced [2Fe-2S]-[ferredoxin] + 2 H(+) [RHEA:24488]
  dimethylallyl diphosphate + 2 oxidized [2Fe-2S]-[ferredoxin] + H2O = (2E)-4-hydroxy-3-methylbut-2-enyl diphosphate + 2 reduced [2Fe-2S]-[ferredoxin] + 2 H(+) [RHEA:24825]

Pathway: dimethylallyl diphosphate biosynthesis (isoprenoid biosynthesis) in Zemynaea arenosa.
